Quorum sensing - Pacificitalea manganoxidans
KEGG pathway cmag02024
Organism: Pacificitalea manganoxidans (Prokaryotes > Bacteria > Alphaproteobacteria > Pacificitalea)
Derived from the reference map by orthology, which does not show that the pathway is active here.
Class: Cellular Processes > Cellular community - prokaryotes

[Genes]
CBW24_09070: RNA chaperone Hfq [K03666]
CBW24_10480: anthranilate synthase component I [K01657; EC 4.1.3.27]
CBW24_09115: aminodeoxychorismate/anthranilate synthase component II [K01658; EC 4.1.3.27]
CBW24_13505: N-acyl-L-homoserine lactone synthetase [K13061; EC 2.3.1.184]
CBW24_10330: 3-deoxy-7-phosphoheptulonate synthase class II [K01626; EC 2.5.1.54]
CBW24_13510: LuxR family transcriptional regulator [K07782]
CBW24_14075: LuxR family transcriptional regulator [K25873]
CBW24_01690: hypothetical protein [K02055]
CBW24_02380: ABC transporter substrate-binding protein [K02055]
CBW24_03220: spermidine/putrescine ABC transporter substrate-binding protein [K02055]
CBW24_03495: ABC transporter substrate-binding protein [K02055]
CBW24_17695: ABC transporter substrate-binding protein [K02055]
CBW24_01680: ABC transporter permease [K02053]
CBW24_02370: spermidine/putrescine ABC transporter ATP-binding protein [K02053]
CBW24_03230: polyamine ABC transporter permease [K02053]
CBW24_03505: ABC transporter permease [K02053]
CBW24_17685: ABC transporter permease [K02053]
CBW24_01685: polyamine ABC transporter permease [K02054]
CBW24_02375: spermidine/putrescine ABC transporter permease [K02054]
CBW24_03225: polyamine ABC transporter permease [K02054]
CBW24_03500: ABC transporter permease [K02054]
CBW24_17690: ABC transporter permease [K02054]
CBW24_01695: polyamine ABC transporter ATP-binding protein [K02052]
CBW24_02365: Fe3+/spermidine/putrescine ABC transporter ATP-binding protein [K02052]
CBW24_03215: spermidine/putrescine ABC transporter ATP-binding protein [K02052]
CBW24_03510: polyamine ABC transporter ATP-binding protein [K02052]
CBW24_17700: polyamine ABC transporter ATP-binding protein [K02052]
CBW24_09655: twin-arginine translocation pathway signal protein [K01999]
CBW24_03785: hypothetical protein [K01999]
CBW24_08205: ABC transporter substrate-binding protein [K01999]
CBW24_17005: amino acid-binding protein [K01999]
CBW24_17325: ABC transporter substrate-binding protein [K01999]
CBW24_17370: ABC transporter permease [K01999]
CBW24_17415: ABC transporter substrate-binding protein [K01999]
CBW24_10830: branched-chain amino acid ABC transporter substrate-binding protein [K01999]
CBW24_09650: ABC transporter permease [K01997]
CBW24_03775: hypothetical protein [K01997]
CBW24_08220: branched-chain amino acid ABC transporter permease [K01997]
CBW24_17010: branched-chain amino acid ABC transporter permease [K01997]
CBW24_17320: branched-chain amino acid ABC transporter permease [K01997]
CBW24_17365: branched-chain amino acid ABC transporter permease [K01997]
CBW24_17430: branched-chain amino acid ABC transporter permease [K01997]
CBW24_10835: branched-chain amino acid ABC transporter permease [K01997]
CBW24_17015: branched-chain amino acid ABC transporter ATP-binding protein [K01995]
CBW24_03780: hypothetical protein [K01998]
CBW24_08225: branched-chain amino acid ABC transporter permease [K01998]
CBW24_17315: branched-chain amino acid ABC transporter permease [K01998]
CBW24_17360: branched-chain amino acid ABC transporter permease [K01998]
CBW24_17435: branched-chain amino acid ABC transporter permease [K01998]
CBW24_09645: ABC transporter ATP-binding protein [K01995]
CBW24_10845: ABC transporter ATP-binding protein [K01995]
CBW24_03765: hypothetical protein [K01995]
CBW24_08210: ABC transporter ATP-binding protein [K01995]
CBW24_17310: ABC transporter ATP-binding protein [K01995]
CBW24_17380: ABC transporter ATP-binding protein [K01995]
CBW24_17420: ABC transporter ATP-binding protein [K01995]
CBW24_09640: ABC transporter ATP-binding protein [K01996]
CBW24_09760: hypothetical protein [K01996]
CBW24_10850: ABC transporter ATP-binding protein [K01996]
CBW24_03770: hypothetical protein [K01996]
CBW24_08215: ABC transporter ATP-binding protein [K01996]
livF (CBW24_17020): branched-chain amino acid ABC transporter ATP-binding protein [K01996]
livF (CBW24_17305): branched-chain amino acid ABC transporter ATP-binding protein [K01996]
CBW24_17375: ABC transporter ATP-binding protein [K01996]
CBW24_17425: ABC transporter ATP-binding protein [K01996]
CBW24_09255: hypothetical protein [K20276]
CBW24_02115: hypothetical protein [K20276]
CBW24_12445: Fur family transcriptional regulator [K09823]
CBW24_01235: GTP cyclohydrolase II [K01497; EC 3.5.4.25]
CBW24_07510: riboflavin biosynthesis protein RibD [K11752; EC 3.5.4.26, 1.1.1.193]
CBW24_17895: ABC transporter substrate-binding protein [K02035]
CBW24_14005: ABC transporter substrate-binding protein [K02035]
CBW24_06015: hypothetical protein [K02035]
CBW24_11060: ABC transporter substrate-binding protein [K02035]
CBW24_11640: peptide ABC transporter [K02035]
CBW24_03290: peptide ABC transporter substrate-binding protein [K02035]
CBW24_03615: ABC transporter substrate-binding protein [K02035]
CBW24_17900: ABC transporter permease [K02033]
CBW24_06000: hypothetical protein [K02033]
CBW24_11055: peptide ABC transporter permease [K02033]
CBW24_11645: ABC transporter substrate-binding protein [K02033]
CBW24_02990: peptide ABC transporter [K02033]
CBW24_03295: ABC transporter permease [K02033]
CBW24_03610: ABC transporter [K02033]
CBW24_17905: peptide ABC transporter permease [K02034]
CBW24_06005: hypothetical protein [K02034]
CBW24_11050: peptide ABC transporter permease [K02034]
CBW24_11650: peptide ABC transporter [K02034]
CBW24_02995: peptide ABC transporter permease [K02034]
CBW24_03300: peptide ABC transporter permease [K02034]
CBW24_03605: peptide ABC transporter permease [K02034]
CBW24_03285: glutathione ABC transporter ATP-binding protein GsiA [K02031]
CBW24_17910: hypothetical protein [K02031]
CBW24_06010: hypothetical protein [K02031]
CBW24_11045: ABC transporter ATP-binding protein [K02031]
CBW24_03000: microcin ABC transporter ATP-binding protein [K02031]
CBW24_03600: hypothetical protein [K02031]
CBW24_06920: glutathione ABC transporter ATP-binding protein GsiA [K02031]
CBW24_05825: tagatose-bisphosphate aldolase [K01635; EC 4.1.2.40]
CBW24_13430: membrane protein insertase YidC [K03217]
CBW24_13720: preprotein translocase subunit SecE [K03073]
CBW24_04960: preprotein translocase subunit SecG [K03075]
CBW24_13540: preprotein translocase subunit SecY [K03076]
CBW24_03165: preprotein translocase subunit YajC [K03210]
CBW24_01845: preprotein translocase subunit SecA [K03070; EC 7.4.2.8]
CBW24_05170: signal recognition particle-docking protein FtsY [K03110]
CBW24_00645: protein-export chaperone SecB [K03071]
CBW24_02600: signal recognition particle protein [K03106; EC 3.6.5.4]
